CTP biosynthesis via salvage pathway in Weissella muntiaci

Class: Pyrimidine metabolism. Proteins placed by automatic annotation (unreviewed entries).

Sub-pathway: CTP from cytidine
Step 1 of 3: uridine/cytidine kinase (EC 2.7.1.48). Genes: udk (ESZ50_00430, A0A6C2CC96)
  cytidine + ATP = CMP + ADP + H(+) [RHEA:24674]
  uridine + ATP = UMP + ADP + H(+) [RHEA:16825]
